L-valine degradation I

Organism: Brassica rapa FPsc
Source: Brapa_FPscCyc table of 20180702 (computationally predicted pathway/genome database)

Identifier: VALDEG-PWY
Pathway class: L-valine Degradation
Linked pathways: 3-methyl-2-oxobutanoate -> phosphopantothenate biosynthesis I
Evidence in the reference record: computational

Summary (from the reference record of this pathway):
In plants the branched-chain amino acids, leucine, isoleucine and valine, can be broken down. The end products of the catabolic pathways, acetyl-CoA, propionyl-CoA and acetoacetate, enter the TCA cycle to generate energy. The branched-chain amino acids promote their own degradations, but only during seed germination, senescence, or under sugar starvation. It suggests the degradation pathways provide alternative carbon sources for the plant during severe conditions. In addition, the branched-chain amino acids and their derived alpha-keto acids are cytotoxic. Thus the degradation pathways may be an important detoxification mechanism to prevent their build-up. Degradation of the three branched-chain amino acids shares the same enzymes for the initial steps. All the Arabidopsis enzymes for leucine degradation have been detected in mitochondria[PMID 14764908], suggesting a mitochondrial location of the pathway. A few later step enzymes for isoleucine and valine degradation were not detected in this organelle. Rather, they were found in peroxisomes. It is possible that the degradation of isoleucine and valine spans mitochondria and peroxisomes in Arabidopsis[PMID 14764908]. In some other plants including mung bean and sunflower, isolated peroxisomes can convert labeled branched-chain amino acids to propionyl- and acetyl-CoAs. It indicates peroxisomes could be the sole location of branched-chain amino acid degradation pathways in certain species[PMID 16666252, 16667190].

Steps:
1. L-valine + 2-oxoglutarate <=> L-glutamate + 3-methyl-2-oxobutanoate (EC 2.6.1.42; BRANCHED-CHAINAMINOTRANSFERVAL-RXN)
   enzyme: valine transaminase, encoded by Brara.A03737, Brara.F02865, Brara.I00474
2. 3-methyl-2-oxobutanoate + coenzyme A + NAD+ => isobutanoyl-CoA + CO2 + NADH (EC 1.2.1.25; 1.2.1.25-RXN)
   enzyme: 3-methyl-2-oxobutanoate dehydrogenase, encoded by Brara.C00375, Brara.C03179, Brara.E02460
3. isobutanoyl-CoA + an oxidized electron-transfer flavoprotein + H+ => methylacrylyl-CoA + a reduced electron-transfer flavoprotein (EC 1.3.8.5; MEPROPCOA-FAD-RXN)
   enzyme: isobutyryl-CoA dehydrogenase, encoded by Brara.F01852
4. methylacrylyl-CoA + H2O => (S)-3-hydroxy-isobutanoyl-CoA (EC 4.2.1.17; METHYLACYLYLCOA-HYDROXY-RXN)
   no enzyme is linked to this step in the database
5. (S)-3-hydroxy-isobutanoyl-CoA + H2O => (S)-3-hydroxy-isobutanoate + H+ + coenzyme A (EC 3.1.2.4; 3-HYDROXYISOBUTYRYL-COA-HYDROLASE-RXN)
   enzyme: 3-hydroxyisobutyryl-CoA hydrolase, encoded by Brara.H02957, Brara.H02956, Brara.H02955, Brara.H01331, Brara.G01889, Brara.E01358, Brara.E01356, Brara.D01759, Brara.D01753, Brara.D00723, Brara.C03951, Brara.B03984
6. (S)-3-hydroxy-isobutanoate + NAD+ => H+ + NADH + (S)-methylmalonate-semialdehyde (EC 1.1.1.31; 3-HYDROXYISOBUTYRATE-DEHYDROGENASE-RXN)
   enzyme: 3-hydroxyisobutyrate dehydrogenase, encoded by Brara.H01085
7. (S)-methylmalonate-semialdehyde + coenzyme A + NAD+ + H2O => propanoyl-CoA + hydrogen carbonate + NADH + H+ (EC 1.2.1.27; RXN-11213)
   enzyme: methylmalonate-semialdehyde dehydrogenase (CoA acylating), encoded by Brara.I00955
8. L-glutamate + (S)-methylmalonate-semialdehyde <=> 2-oxoglutarate + (S)-3-amino-2-methylpropanoate (EC 2.6.1.22; 2.6.1.22-RXN)
   no enzyme is linked to this step in the database
   follows step 6

Genes (21): Brara.A03737, Brara.F02865, Brara.I00474, Brara.C00375, Brara.C03179, Brara.E02460, Brara.F01852, Brara.H02957, Brara.H02956, Brara.H02955, Brara.H01331, Brara.G01889, Brara.E01358, Brara.E01356, Brara.D01759, Brara.D01753, Brara.D00723, Brara.C03951, Brara.B03984, Brara.H01085, Brara.I00955
